# Tyrosine metabolism - Symmachiella dynata
KEGG pathway sdyn00350
Organism: Symmachiella dynata (Prokaryotes > Bacteria > Planctomycetota > Symmachiella)
Genes are placed on KEGG's reference pathway by orthology. The organism may not use every step.
Class: Metabolism > Amino acid metabolism

## Reactions
* L-Tyrosine <=> 3-(4-Hydroxyphenyl)pyruvate. L-Tyrosine + 2-Oxoglutarate <=> 3-(4-Hydroxyphenyl)pyruvate + L-Glutamate (R00734, EC 2.6.1.1, 2.6.1.9). Catalysed by aspartate aminotransferase: Mal52_34310, Mal52_48440; histidinol-phosphate aminotransferase: hisC (Mal52_16120).
* 2,4-Dihydroxyhept-2-enedioate => Succinate semialdehyde. Succinate semialdehyde + Pyruvate <=> 2,4-Dihydroxyhept-2-enedioate (R01647, EC 4.1.2.52). Catalysed by 4-hydroxy-2-oxoheptanedioate aldolase: garL_1 (Mal52_01520), garL_2 (Mal52_15310).
* 3,4-Dihydroxyphenylethyleneglycol <=> 3,4-Dihydroxymandelaldehyde. 3,4-Dihydroxyphenylethyleneglycol + NAD+ <=> 3,4-Dihydroxymandelaldehyde + NADH + H+ (R04880, EC 1.1.1.1). Catalysed by alcohol dehydrogenase, propanol-preferring: Mal52_04860.
